Organism: Gossypium hirsutum
Source: MapMan bin assignment (PLAZA 5.0)

Genes assigned to this bin (4):
Gohir.A07G001200 Gohir.D07G001600 Gohir.D01G172000 Gohir.A01G180900

MapMan bin: Protein biosynthesis > aminoacyl-tRNA synthetase activities > aspartate-tRNA ligase
Identifier: 17.2.4
Parent bin: Protein biosynthesis > aminoacyl-tRNA synthetase activities
